MapMan bin: Protein modification > phosphorylation > protein kinase (NAK)
Species: Lotus japonicus
Database: MapMan bin assignment (PLAZA 5.0)
Identifier: 18.4.13
Parent bin: Protein modification > phosphorylation

Genes assigned to this bin (2):
- Lj3g0015556
- Lj4g0005951
